Organism: Pelotomaculum propionicicum. Proteins placed by automatic annotation (unreviewed entries).

Member: starch synthase (EC 2.4.1.21). Genes: glgA (Pmgp_00886, A0A4Y7RUA3)
  [(1->4)-alpha-D-glucosyl](n) + ADP-alpha-D-glucose = [(1->4)-alpha-D-glucosyl](n+1) + ADP + H(+) [RHEA:18189]

Pathway: glycogen biosynthesis (glycan biosynthesis) in Pelotomaculum propionicicum.
